# Taurine and hypotaurine metabolism - Paracoccus versutus
KEGG pathway pver00430
Organism: Paracoccus versutus (Prokaryotes > Bacteria > Alphaproteobacteria > Paracoccus)
The steps and any description are KEGG's general ones. This genome's genes are matched to them by orthology.
Class: Metabolism > Metabolism of other amino acids

Phosphate acetyltransferase-acetate kinase pathway, acetyl-CoA => acetate (module M00579, complete in this genome):
1. Acetyl-CoA <=> Acetyl phosphate. Acetyl-CoA + Orthophosphate <=> CoA + Acetyl phosphate (R00230, EC 2.3.1.8). Catalysed by phosphate acetyltransferase: E3U25_07580, E3U25_10520, E3U25_15850.
2. Acetyl phosphate <=> Acetate. ATP + Acetate <=> ADP + Acetyl phosphate (R00315, EC 2.7.2.1). Catalysed by acetate kinase: E3U25_07575.

Further reactions:
* Sulfoacetaldehyde => Acetyl phosphate + Sulfite. Sulfoacetaldehyde + Orthophosphate <=> Acetyl phosphate + Sulfite (R05651, EC 2.3.3.15). Catalysed by sulfoacetaldehyde acetyltransferase: xsc (E3U25_10510), xsc (E3U25_15840).
* Sulfoacetyl-CoA => Sulfoacetaldehyde. Sulfoacetaldehyde + CoA + NADP+ <=> Sulfoacetyl-CoA + NADPH + H+ (R09557, EC 1.2.1.81). Catalysed by sulfoacetaldehyde dehydrogenase: E3U25_15825.
* Taurine => Sulfoacetaldehyde. Taurine + H2O + 2 Ferricytochrome c <=> Sulfoacetaldehyde + Ammonia + 2 Ferrocytochrome c + 2 H+ (R01685, EC 1.4.2.-). Catalysed by taurine dehydrogenase large subunit: E3U25_10505.
* Taurine => 5-L-Glutamyl-taurine. (5-L-Glutamyl)-peptide + Taurine <=> Peptide + 5-L-Glutamyl-taurine (R01687, EC 2.3.2.2). Catalysed by gamma-glutamyltranspeptidase / glutathione hydrolase: ggt (E3U25_22780).
* Taurine + Pyruvate <=> Sulfoacetaldehyde + L-Alanine (R05652, EC 2.6.1.77). Catalysed by taurine-pyruvate aminotransferase: tpa (E3U25_11910).
* L-Alanine <=> Pyruvate. L-Alanine + NAD+ + H2O <=> Pyruvate + Ammonia + NADH + H+ (R00396, EC 1.4.1.1). Catalysed by alanine dehydrogenase: ald (E3U25_13875).

Modules complete in this genome:
* Phosphate acetyltransferase-acetate kinase pathway, acetyl-CoA => acetate (M00579)
